PKMTs methylate histone lysines

Organism: Plasmodium falciparum
Source: Reactome R-PFA-3214841

Inferred computationally, by protein orthology, from the curated human pathway; names of forms and residue numbers follow that pathway's proteins.

PMID: 18603028, 10949293, 12123582, 12130538, 24148750, 21847010, 16118227, 19808676, 16086857, 11893494, 14536086, 18391193, 19721445, 12097318, 12086673, 22099308, 12540855

Parent pathway: Chromatin modifying enzymes

Steps, following the curated links (steps without a link are placed after those that make their inputs):

1. WHSC1L1, Core MLL complex, SMYD3 methylate MeK5-histone H3
Reaction: SAM + MeK5-histone H3 → SAH + Me2K5-histone H3
Takes place in: nucleoplasm
Enzyme or catalyst: SMYD3 (PF3D7_1355300), histone H3 methyltransferase activity
Where:
  SAM = S-adenosyl-L-methionine zwitterion
  MeK5-histone H3 = any of Me1K5-H3C1 (PF3D7_0610400)
  Me1K5-H3C1 (PF3D7_0610400): with N6-methyl-L-lysine at 5
  SAH = S-adenosyl-L-homocysteine zwitterion
  Me2K5-histone H3 = any of Me2K5-HIST1H3A (PF3D7_0610400)
  Me2K5-HIST1H3A (PF3D7_0610400): with N6,N6-dimethyl-L-lysine at 5
PMID: 25456412, 16829959, 21832073, 17500065, 16878130, 16199523, 14992727, 12453418, 12453419, 17707229, 17021013, 12670868, 16767079, 15235609, 16682010, 16829960, 17218268
Leads to: step 2

2. Core MLL complex, SMYD3, PRDM9 methylate Me2K5-histone H3
Reaction: SAM + Me2K5-histone H3 → SAH + Me3K5-histone H3
Takes place in: nucleoplasm
Enzyme or catalyst: SMYD3 (PF3D7_1355300), histone H3 methyltransferase activity
Negative regulators: Me2aR3-histone H3, MeR3-histone H3
Where:
  Me3K5-histone H3 = any of Me3K5-HIST1H3A (PF3D7_0610400)
  Me3K5-HIST1H3A (PF3D7_0610400): with N6,N6,N6-trimethyl-L-lysine at 5
  Me2aR3-histone H3, MeR3-histone H3 = any of MeR3-histone H3, Me2aR3-histone H3
  MeR3-histone H3 = any of MeR3-HIST1H3A (PF3D7_0610400)
  MeR3-HIST1H3A (PF3D7_0610400): with omega-N-methyl-L-arginine at 3
  Me2aR3-histone H3 = any of Me2aR3-HIST1H3A (PF3D7_0610400)
  Me2aR3-HIST1H3A (PF3D7_0610400): with asymmetric dimethyl-L-arginine at 3
PMID: 16829959, 17500065, 16878130, 16199523, 14992727, 12453418, 12453419, 17707229, 17021013, 16292313, 12670868, 16767079, 15235609, 16829960, 24785241, 17218268

3. WHSC1, NSD1, SMYD2 methylate lysine-37 of histone H3
Reaction: SAM + Replicative histone H3 → SAH + MeK37-histone H3
Takes place in: nucleoplasm
Enzyme or catalyst: SMYD2 (PF3D7_1355300), histone H3 methyltransferase activity
Where:
  Replicative histone H3 = any of HIST3H3 (PF3D7_0610400), HIST2H3A (PF3D7_0610400)
  MeK37-histone H3 = any of MeK37-HIST1H3A (PF3D7_0610400)
  MeK37-HIST1H3A (PF3D7_0610400): with N6-methyl-L-lysine at 37
PMID: 19808676, 22266761, 21196496, 22099308, 16805913

4. WHSC1, NSD1, SMYD2, ASH1L methylate MeK37-histone H3
Reaction: SAM + MeK37-histone H3 → SAH + Me2K37-histone H3
Takes place in: nucleoplasm
Enzyme or catalyst: SMYD2 (PF3D7_1355300), histone H3 methyltransferase activity
Where:
  Me2K37-histone H3 = any of Me2K37-HIST1H3A (PF3D7_0610400)
  Me2K37-HIST1H3A (PF3D7_0610400): with N6,N6-dimethyl-L-lysine at 37
PMID: 19808676, 27229316, 22266761, 21196496, 17544230, 21239497, 22099308, 16805913, 24244179

5. SETD8 methylates lysine-21 of histone H4
Reaction: SAM + HIST1H4 (PF3D7_1105000) → SAH + MeK21-HIST1H4 (PF3D7_1105000)
Takes place in: nucleoplasm
Enzyme or catalyst: SETD8 (PF3D7_0403900), histone H4 methyltransferase activity
Where:
  MeK21-HIST1H4 (PF3D7_1105000): with N6-methyl-L-lysine at 21
PMID: 15964846, 21779408, 15145825

Members (4): PF3D7_0403900, PF3D7_0610400, PF3D7_1105000, PF3D7_1355300